Clusters of the STRING functional association network
Organism: Cicer arietinum

Mixed, incl. Aldolase/RraA, and Late embryogenesis abundant (LEA) group 1: LOC101513195, LOC101509157, LOC101504266, LOC101494085, LOC101493776, LOC101492843, LOC101504687, LOC101512627, LOC101510981, LOC101506718, LOC101493377
Mixed, incl. Aldolase/RraA, and Nodulin-related protein 1/2: LOC101509157, LOC101494085, LOC101492843, LOC101504687, LOC101493377
Mixed, incl. Aldolase/RraA, and PGR5-like protein 1: LOC101513195, LOC101504266, LOC101512627, LOC101510981, LOC101506718
Universal stress protein A family, and Cation/H+ exchanger: LOC101495714, LOC101504753, LOC101491938, LOC101512057, LOC101510055, LOC101491895
Proline-rich nuclear receptor coactivator motif, and XMP 5-nucleosidase activity: LOC101497240, LOC101512966, LOC101501536, LOC101503439, LOC101495327
Mixed, incl. TB2/DP1, HVA22 family, and Magnesium transporter NIPA: LOC101490962, LOC101492118, LOC101500034, LOC101513004, LOC101491623, LOC101513008, LOC101510328, LOC101501672, LOC101501883, LOC101499038, LOC101494257, LOC101498714, LOC101502224, LOC101496297, LOC101506955, LOC101499372, LOC101511232, LOC101491243, LOC101501063, LOC101512208, LOC101505350, LOC101508766, LOC101500346, LOC101513505, LOC101508243, LOC101493103, LOC101506981, LOC101510492, LOC101498860, LOC101506879, LOC101492448, LOC101496885, LOC101488338, LOC101511577, LOC101496243, LOC101501942, LOC101512771, LOC101513101, LOC101497465, LOC101507867, LOC101504556, LOC101492726, LOC101491631, LOC101506701, LOC101499559, LOC101498476, LOC101500517, LOC105852241, LOC101512697, LOC101509410, LOC101489764, LOC101495575
Mixed, incl. TB2/DP1, HVA22 family, and RHD3/Sey1: LOC101492118, LOC101513004, LOC101513008, LOC101501672, LOC101499038, LOC101496297, LOC101506955, LOC101499372, LOC101511232, LOC101491243, LOC101505350, LOC101500346, LOC101508243, LOC101510492, LOC101496885, LOC101511577, LOC101496243, LOC101501942, LOC101512771, LOC101507867, LOC101504556, LOC101492726, LOC101499559, LOC101498476, LOC105852241, LOC101512697, LOC101509410
Mixed, incl. TB2/DP1, HVA22 family, and RHD3/Sey1: LOC101492118, LOC101513004, LOC101513008, LOC101499038, LOC101499372, LOC101491243, LOC101505350, LOC101500346, LOC101508243, LOC101510492, LOC101511577, LOC101512771, LOC101507867, LOC101504556, LOC101492726, LOC101499559, LOC101498476, LOC101512697, LOC101509410
TB2/DP1, HVA22 family, and RHD3/Sey1: LOC101492118, LOC101513004, LOC101513008, LOC101499038, LOC101499372, LOC101491243, LOC101505350, LOC101500346, LOC101508243, LOC101511577, LOC101512771, LOC101507867, LOC101492726, LOC101509410
RHD3/Sey1, and Lunapark family: LOC101492118, LOC101513004, LOC101491243, LOC101500346, LOC101507867, LOC101492726
Mixed, incl. RNA recognition motif 2, and Endoplasmic reticulum tubular network organization: LOC101501672, LOC101496297, LOC101511232, LOC101496885, LOC101501942
Mixed, incl. Magnesium transporter NIPA, and Glycolipid transfer protein (GLTP): LOC101490962, LOC101500034, LOC101491623, LOC101510328, LOC101501883, LOC101494257, LOC101498714, LOC101502224, LOC101501063, LOC101512208, LOC101508766, LOC101513505, LOC101493103, LOC101506981, LOC101498860, LOC101506879, LOC101492448, LOC101488338, LOC101513101, LOC101497465, LOC101491631, LOC101506701, LOC101500517, LOC101489764, LOC101495575
Magnesium transporter NIPA, and Coiled-coil domain-containing protein 90-like: LOC101510328, LOC101494257, LOC101502224, LOC101501063, LOC101508766, LOC101513505, LOC101506981, LOC101498860, LOC101488338, LOC101513101, LOC101491631, LOC101489764
Coiled-coil domain-containing protein 90-like, and Magnesium transporter NIPA: LOC101494257, LOC101508766, LOC101513505, LOC101506981, LOC101513101, LOC101489764
Mixed, incl. Spartin-like, and Interferon gamma signaling: LOC101490962, LOC101500034, LOC101501883, LOC101512208, LOC101506879, LOC101492448, LOC101497465, LOC101506701, LOC101500517, LOC101495575
Spartin-like, and Interferon gamma signaling: LOC101501883, LOC101497465, LOC101506701, LOC101500517, LOC101495575
Mixed, incl. EMC complex, and Sucrose/H+ symporter, plant: LOC101509872, LOC101497133, LOC101492039, LOC101491721, LOC101496824, LOC101489579, LOC101498362, LOC101513997, LOC101500416, LOC101498031, LOC101497172, LOC101510245, LOC101496515, LOC101511013, LOC101489510, LOC101513154, LOC101495868, LOC101511762, LOC101498274, LOC101510379, LOC101490056, LOC101495339, LOC101505884, LOC101503080, LOC101503634, LOC101515250, LOC101491370, LOC101502896, LOC101500363, LOC101508059, LOC101498539, LOC101497990, LOC101515488, LOC101514317, LOC101491203, LOC101507997, LOC101512936, LOC101499674, LOC101503392, LOC101509294, LOC101494468, LOC101499643, LOC105851903, LOC101508541, LOC101511031, LOC101492994, LOC101508078, LOC101488731, LOC101514670, LOC105852664, LOC101502032, LOC101494306
Mixed, incl. EMC complex, and Insertion of tail-anchored proteins into the endoplasmic reticulum membrane: LOC101492039, LOC101491721, LOC101489579, LOC101498362, LOC101513997, LOC101500416, LOC101498031, LOC101497172, LOC101510245, LOC101496515, LOC101511013, LOC101489510, LOC101513154, LOC101511762, LOC101498274, LOC101510379, LOC101490056, LOC101495339, LOC101505884, LOC101503080, LOC101503634, LOC101515250, LOC101502896, LOC101500363, LOC101508059, LOC101498539, LOC101497990, LOC101514317, LOC101491203, LOC101507997, LOC101499674, LOC101503392, LOC101509294, LOC101494468, LOC101499643, LOC101508541, LOC101511031, LOC101508078, LOC101514670, LOC105852664, LOC101502032, LOC101494306
Mixed, incl. EMC complex, and Insertion of tail-anchored proteins into the endoplasmic reticulum membrane: LOC101492039, LOC101491721, LOC101489579, LOC101498362, LOC101513997, LOC101500416, LOC101498031, LOC101497172, LOC101510245, LOC101511013, LOC101489510, LOC101513154, LOC101511762, LOC101498274, LOC101510379, LOC101490056, LOC101495339, LOC101503080, LOC101503634, LOC101515250, LOC101502896, LOC101508059, LOC101514317, LOC101491203, LOC101507997, LOC101503392, LOC101509294, LOC101494468, LOC101499643, LOC101508541, LOC101511031, LOC101508078, LOC101514670, LOC105852664, LOC101494306
Mixed, incl. Insertion of tail-anchored proteins into the endoplasmic reticulum membrane, and NCX, central ion-binding domain superfamily: LOC101492039, LOC101491721, LOC101498362, LOC101498031, LOC101511013, LOC101489510, LOC101513154, LOC101498274, LOC101490056, LOC101495339, LOC101515250, LOC101502896, LOC101508059, LOC101514317, LOC101491203, LOC101507997, LOC101503392, LOC101509294, LOC101494468, LOC101499643, LOC101508541, LOC101511031, LOC101508078, LOC101514670, LOC105852664
Mixed, incl. Insertion of tail-anchored proteins into the endoplasmic reticulum membrane, and Citrate transporter-like domain: LOC101491721, LOC101498362, LOC101511013, LOC101489510, LOC101513154, LOC101490056, LOC101495339, LOC101502896, LOC101508059, LOC101514317, LOC101491203, LOC101507997, LOC101503392, LOC101499643, LOC101508541, LOC101511031, LOC101508078, LOC101514670, LOC105852664
Anion-transporting ATPase-like domain, and ER membrane insertion complex: LOC101511013, LOC101513154, LOC101490056, LOC101502896, LOC101508059, LOC101514317, LOC101491203, LOC101503392, LOC101508541, LOC101511031, LOC101508078
ER membrane insertion complex, and Arsenical pump ATPase, ArsA/GET3: LOC101511013, LOC101490056, LOC101502896, LOC101514317, LOC101511031
Citrate transporter-like domain, and Anion-transporting ATPase-like domain: LOC101513154, LOC101508059, LOC101491203, LOC101503392, LOC101508541
NCX, central ion-binding domain superfamily, and SWEET sugar transporter: LOC101492039, LOC101498031, LOC101498274, LOC101515250, LOC101509294
EMC complex: LOC101489579, LOC101513997, LOC101500416, LOC101497172, LOC101510245, LOC101511762, LOC101510379, LOC101503080, LOC101503634, LOC101494306
EMC complex: LOC101497172, LOC101510245, LOC101510379, LOC101503080, LOC101494306
Mixed, incl. Transmembrane protein TMEM64, and Folate-biopterin transporter: LOC101496515, LOC101505884, LOC101500363, LOC101498539, LOC101497990, LOC101502032
Sucrose:cation symporter activity, and Style development: LOC101497133, LOC101495868, LOC101491370, LOC101515488, LOC101512936, LOC101488731
Pumilio homology domain: LOC101506100, LOC101492669, LOC101506733, LOC101503105, LOC101491338
Mixed, incl. Endoplasmic reticulum localization, and Steroid binding: LOC101503984, LOC101507956, LOC101515059, LOC101498008, LOC101492270, LOC101493385, LOC101509376, LOC101494432, LOC101497916, LOC101489924, LOC101509601, LOC101491666, LOC101497074, LOC101512311, LOC101511661, LOC101514143, LOC101497953, LOC101515674, LOC101493652, LOC101508571, LOC101498760, LOC101493658, LOC101501401, LOC101489980, LOC101496992, LOC101498526, LOC101497880, LOC101506230, LOC101504856, LOC101497009, LOC101488471, LOC101504317, LOC101504419, LOC101498457, LOC101500701, LOC101510204, LOC101503347, LOC101499948, LOC101488379, LOC101496059, LOC101505207, LOC101502439, LOC101492757, LOC101493627, LOC101515622, LOC105851081, LOC101508361, LOC101510956, LOC101505061, LOC105852628, LOC101508721, LOC101497375, LOC101502864, LOC101506385, LOC101500940
Mixed, incl. Endoplasmic reticulum localization, and Steroid binding: LOC101503984, LOC101507956, LOC101515059, LOC101498008, LOC101492270, LOC101493385, LOC101509376, LOC101494432, LOC101489924, LOC101509601, LOC101491666, LOC101497074, LOC101512311, LOC101511661, LOC101514143, LOC101497953, LOC101515674, LOC101493652, LOC101508571, LOC101498760, LOC101493658, LOC101501401, LOC101489980, LOC101496992, LOC101498526, LOC101497880, LOC101506230, LOC101504856, LOC101497009, LOC101488471, LOC101504317, LOC101504419, LOC101498457, LOC101500701, LOC101499948, LOC101488379, LOC101496059, LOC101505207, LOC101502439, LOC101492757, LOC101493627, LOC101515622, LOC105851081, LOC101508361, LOC101510956, LOC101502864, LOC101506385, LOC101500940
Mixed, incl. Endoplasmic reticulum localization, and Steroid binding: LOC101507956, LOC101515059, LOC101498008, LOC101492270, LOC101493385, LOC101509376, LOC101494432, LOC101489924, LOC101491666, LOC101515674, LOC101493652, LOC101508571, LOC101493658, LOC101501401, LOC101496992, LOC101498526, LOC101497880, LOC101506230, LOC101504856, LOC101497009, LOC101498457, LOC101500701, LOC101499948, LOC101488379, LOC101496059, LOC101505207, LOC101502439, LOC101492757, LOC101515622, LOC105851081, LOC101508361, LOC101510956, LOC101502864
Endoplasmic reticulum localization, and Bap31/Bap29 transmembrane region: LOC101507956, LOC101509376, LOC101494432, LOC101508571, LOC101501401, LOC101496992, LOC101498526, LOC101497880, LOC101506230, LOC101497009, LOC101499948, LOC101488379, LOC101502439, LOC101492757, LOC101508361, LOC101510956, LOC101502864
Endoplasmic reticulum localization, and Bile acid and bile salt metabolism: LOC101509376, LOC101501401, LOC101497880, LOC101506230, LOC101508361
Bap31/Bap29 transmembrane region, and Endoplasmic reticulum localization: LOC101507956, LOC101494432, LOC101498526, LOC101497009, LOC101510956
Mixed, incl. Nonaspanin (TM9SF), and Lung seven transmembrane receptor: LOC101515059, LOC101498008, LOC101492270, LOC101493385, LOC101489924, LOC101491666, LOC101493652, LOC101493658, LOC101504856, LOC101498457, LOC101500701, LOC101505207, LOC101515622, LOC105851081
Mixed, incl. Lung seven transmembrane receptor, and Probable O-methyltransferase UstE-like: LOC101498008, LOC101489924, LOC101493652, LOC101498457, LOC101500701, LOC101515622
Mixed, incl. Maf-like protein, and Phosphatidylinositol-specific phospholipase C, X domain: LOC101503984, LOC101509601, LOC101497074, LOC101512311, LOC101511661, LOC101514143, LOC101497953, LOC101498760, LOC101489980, LOC101488471, LOC101504317, LOC101504419, LOC101493627, LOC101506385, LOC101500940
Maf-like protein, and Phosphatidylinositol-specific phospholipase C, X domain: LOC101509601, LOC101512311, LOC101514143, LOC101497953, LOC101489980, LOC101488471
